One subsystem of Gut microbiome atlas model msp_0997, a genome-scale metabolic model of unclassified Prevotella (metagenomic species pangenome msp_0997): 11 reactions.
The model file names no subsystems; reactions are grouped by the subsystem or pathway that their identifiers have in BiGG, VMH, KEGG or MetaCyc, so a group may be only a fragment of its pathway.

1. 5'-deoxy-5-fluorocytidine aminohydrolase, EC 3.5.4.5
   NH3 + Doxifluridine → H2O + H+ + 5'-Deoxy-5-fluorocytidine  (cytosol)

2. 5-fluorouridine:phosphate alpha-D-ribosyltransferase, EC 2.4.2.3
   Ribose 1-phosphate + 5-FU ⇌ Phosphate + H+ + 5-Fluorouridine  (cytosol)

3. ATP:5-fluorouridine 5'-phosphotransferase, EC 2.7.1.48
   ATP + 5-Fluorouridine ⇌ ADP + 5-Fluorouridine monophosphate  (cytosol)

4. 5-fluorouridine monophosphate:diphosphate, EC 2.4.2.10
   PRPP + 5-FU → PPi + 5-Fluorouridine monophosphate  (cytosol)

5. ATP:5-fluorodeoxyuridine 5'-phosphotransferase, EC 2.7.1.21
   ATP + Floxuridine → ADP + 5-Fluorodeoxyuridine monophosphate  (cytosol)

6. 6-thioinosine 5'-monophosphate:diphosphate, EC 2.4.2.8
   PRPP + Mercaptopurine ⇌ PPi + 6-Thioinosine 5'-monophosphate  (cytosol)

7. 6-thioinosine 5'-monophosphate:NAD+ oxidoreductase, EC 1.1.1.205
   H2O + NAD + 6-Thioinosine 5'-monophosphate ⇌ NADH + H+ + 6-Thioxanthine 5'-monophosphate  (cytosol)

8. 6-methylthiopurine 5'-monophosphate ribonucleotide:diphosphate, EC 2.4.2.8
   PRPP + 6-Methylmercaptopurine → PPi + 6-Methylthioinosine-5'-monophosphate  (cytosol)

9. 6-thioguanosine monophosphate:diphosphate, EC 2.4.2.8
   PRPP + Thioguanine ⇌ PPi + 6-Thioguanosine monophosphate  (cytosol)

10. 6-thioxanthine 5'-monophosphate:L-glutamine amido-ligase, EC 6.3.5.2
   PPi + AMP + L-Glutamate + H+ + 6-Thioguanosine monophosphate → H2O + ATP + L-Glutamine + 6-Thioxanthine 5'-monophosphate  (cytosol)

11. rxn11787, EC 2.4.1.17
   UDPglucuronate + SN-38 ⇌ UDP + SN-38G  (cytosol)

Subsystem: Drug metabolism - other enzymes